L-arginine biosynthesis in Knoellia aerolata DSM 18566

Class: Amino-acid biosynthesis. Proteins placed by automatic annotation (unreviewed entries).

Sub-pathway: N(2)-acetyl-L-ornithine from L-glutamate
Step 1 of 4: amino-acid N-acetyltransferase (EC 2.3.1.1); glutamate N-acetyltransferase (EC 2.3.1.35). Genes: argJ (N801_15655, A0A0A0K0M9)
  L-glutamate + acetyl-CoA = N-acetyl-L-glutamate + CoA + H(+) [RHEA:24292]
  N(2)-acetyl-L-ornithine + L-glutamate = N-acetyl-L-glutamate + L-ornithine [RHEA:15349]
Step 2 of 4: acetylglutamate kinase (EC 2.7.2.8). Genes: argB (N801_15660, A0A0A0JYM4)
  N-acetyl-L-glutamate + ATP = N-acetyl-L-glutamyl 5-phosphate + ADP [RHEA:14629]
Step 3 of 4: N-acetyl-gamma-glutamyl-phosphate reductase (EC 1.2.1.38). Genes: argC (N801_15645, A0A0A0K2L1)
  N-acetyl-L-glutamate 5-semialdehyde + phosphate + NADP(+) = N-acetyl-L-glutamyl 5-phosphate + NADPH + H(+) [RHEA:21588]
Step 4 of 4: acetylornithine transaminase (EC 2.6.1.11). Genes: argD (N801_15665, A0A0A0K420)
  N(2)-acetyl-L-ornithine + 2-oxoglutarate = N-acetyl-L-glutamate 5-semialdehyde + L-glutamate [RHEA:18049]

Sub-pathway: carbamoyl phosphate from bicarbonate
Step 1 of 1: carbamoyl-phosphate synthase (glutamine-hydrolyzing) (EC 6.3.5.5). Genes: carA (N801_15960, A0A0A0K0Q8)
  hydrogencarbonate + L-glutamine + 2 ATP + H2O = carbamoyl phosphate + L-glutamate + 2 ADP + phosphate + 2 H(+) [RHEA:18633]
  L-glutamine + H2O = L-glutamate + NH4(+) [RHEA:15889]
Step 1 of 1: carbamoyl-phosphate synthase (glutamine-hydrolyzing) (EC 6.3.5.5); carbamoyl-phosphate synthase (ammonia) (EC 6.3.4.16). Genes: carB (N801_15965, A0A0A0JYR1)
  hydrogencarbonate + L-glutamine + 2 ATP + H2O = carbamoyl phosphate + L-glutamate + 2 ADP + phosphate + 2 H(+) [RHEA:18633]
  hydrogencarbonate + NH4(+) + 2 ATP = carbamoyl phosphate + 2 ADP + phosphate + 2 H(+) [RHEA:18029]

Sub-pathway: L-arginine from L-ornithine and carbamoyl phosphate
Step 2 of 3: argininosuccinate synthase (EC 6.3.4.5). Genes: argG (N801_15415, A0A0A0K2F4)
  L-citrulline + L-aspartate + ATP = 2-(N(omega)-L-arginino)succinate + AMP + diphosphate + H(+) [RHEA:10932]
Step 3 of 3: argininosuccinate lyase (EC 4.3.2.1). Genes: argH (N801_15680, A0A0A0K0N4)
  2-(N(omega)-L-arginino)succinate = fumarate + L-arginine [RHEA:24020]

Not placed at a step:
Other members. Genes: argR (N801_15675, A0A0A0JZF2)
